L-serine biosynthesis in Lonsdalea quercina

Class: Amino-acid biosynthesis. Proteins placed by automatic annotation (unreviewed entries).

Sub-pathway: L-serine from 3-phospho-D-glycerate
Step 1 of 3: phosphoglycerate dehydrogenase (EC 1.1.1.95); 2-oxoglutarate reductase (EC 1.1.1.399). Genes: SAMN02982996_01626 (A0A1H4B2C3)
  (2R)-3-phosphoglycerate + NAD(+) = 3-phosphooxypyruvate + NADH + H(+) [RHEA:12641]
  (R)-2-hydroxyglutarate + NAD(+) = 2-oxoglutarate + NADH + H(+) [RHEA:49612]
Step 2 of 3: phosphoserine transaminase (EC 2.6.1.52). Genes: serC (SAMN02982996_01720, A0A1H4BK96), SAMN02982996_02013 (A0A1H4CJW8)
  O-phospho-L-serine + 2-oxoglutarate = 3-phosphooxypyruvate + L-glutamate [RHEA:14329]
  4-(phosphooxy)-L-threonine + 2-oxoglutarate = (R)-3-hydroxy-2-oxo-4-phosphooxybutanoate + L-glutamate [RHEA:16573]
Step 3 of 3: phosphoserine phosphatase (EC 3.1.3.3). Genes: SAMN02982996_02889 (A0A1H4F4C1)
  O-phospho-L-serine + H2O = L-serine + phosphate [RHEA:21208]
  O-phospho-D-serine + H2O = D-serine + phosphate [RHEA:24873]
